A KEGG organism pathway
Organism: Borreliella garinii CIP 103362 (Prokaryotes > Bacteria > Spirochaetota > Borreliella)
Projected from a reference pathway through KEGG orthologs, so not all of it need apply to this organism.

[Reactions]
  sn-Glycerol 3-phosphate => 1-Acyl-sn-glycerol 3-phosphate. sn-Glycerol 3-phosphate + Acyl-CoA <=> 1-Acyl-sn-glycerol 3-phosphate + CoA (R00851, EC 2.3.1.15). Catalysed by glycerol-3-phosphate O-acyltransferase: BLA33_02675.
  1-Acyl-sn-glycerol 3-phosphate => Phosphatidate. Phosphatidate + CoA <=> 1-Acyl-sn-glycerol 3-phosphate + Acyl-CoA (R02241, EC 2.3.1.51). Catalysed by 1-acyl-sn-glycerol-3-phosphate acyltransferase: BLA33_04090.
  Glycerol => sn-Glycerol 3-phosphate. ATP + Glycerol <=> ADP + sn-Glycerol 3-phosphate (R00847, EC 2.7.1.30). Catalysed by glycerol kinase: BLA33_03090.
  1,2-Diacyl-sn-glycerol => 1,2-Diacyl-3-alpha-D-glucosyl-sn-glycerol. UDP-glucose + 1,2-Diacyl-sn-glycerol <=> UDP + 1,2-Diacyl-3-alpha-D-glucosyl-sn-glycerol (R10850, EC 2.4.1.337). Catalysed by 1,2-diacylglycerol 3-alpha-glucosyltransferase: BLA33_02015.

The pathway described above: Glycerolipid metabolism - Borreliella garinii CIP 103362
KEGG pathway bgc00561
Class: Metabolism > Lipid metabolism
